L-lysine biosynthesis via DAP pathway in Neoundibacterium parvum

Class: Amino-acid biosynthesis. Proteins placed by automatic annotation (unreviewed entries).

Sub-pathway: (S)-tetrahydrodipicolinate from L-aspartate
Step 1 of 4: aspartate kinase (EC 2.7.2.4). Genes: EJN92_10090 (A0A3Q9BQM8), EJN92_20675 (A0A3S5HM74)
  L-aspartate + ATP = 4-phospho-L-aspartate + ADP [RHEA:23776]
Step 2 of 4: aspartate-semialdehyde dehydrogenase (EC 1.2.1.11). Genes: asd (EJN92_01165, A0A3Q9BN37)
  L-aspartate 4-semialdehyde + phosphate + NADP(+) = 4-phospho-L-aspartate + NADPH + H(+) [RHEA:24284]
Step 3 of 4: 4-hydroxy-tetrahydrodipicolinate synthase (EC 4.3.3.7). Genes: dapA (EJN92_18150, A0A3Q9BUF4)
  L-aspartate 4-semialdehyde + pyruvate = (2S,4S)-4-hydroxy-2,3,4,5-tetrahydrodipicolinate + H2O + H(+) [RHEA:34171]
Step 4 of 4: 4-hydroxy-tetrahydrodipicolinate reductase (EC 1.17.1.8). Genes: dapB (EJN92_14770, A0A3S9HM21)
  (S)-2,3,4,5-tetrahydrodipicolinate + NAD(+) + H2O = (2S,4S)-4-hydroxy-2,3,4,5-tetrahydrodipicolinate + NADH + H(+) [RHEA:35323]
  (S)-2,3,4,5-tetrahydrodipicolinate + NADP(+) + H2O = (2S,4S)-4-hydroxy-2,3,4,5-tetrahydrodipicolinate + NADPH + H(+) [RHEA:35331]

Sub-pathway: LL-2,6-diaminopimelate from (S)-tetrahydrodipicolinate (succinylase route)
Step 1 of 3: 2,3,4,5-tetrahydropyridine-2,6-dicarboxylate N-succinyltransferase (EC 2.3.1.117). Genes: dapD (EJN92_19535, A0A3S9HPE7)
  (S)-2,3,4,5-tetrahydrodipicolinate + succinyl-CoA + H2O = (S)-2-succinylamino-6-oxoheptanedioate + CoA [RHEA:17325]
Step 3 of 3: succinyl-diaminopimelate desuccinylase (EC 3.5.1.18). Genes: EJN92_07520 (A0A3Q9BQ67), dapE (EJN92_19520, A0A3S9HPJ0)
  N-succinyl-(2S,6S)-2,6-diaminopimelate + H2O = (2S,6S)-2,6-diaminopimelate + succinate [RHEA:22608]

Sub-pathway: DL-2,6-diaminopimelate from LL-2,6-diaminopimelate
Step 1 of 1: diaminopimelate epimerase (EC 5.1.1.7). Genes: dapF (EJN92_06460, A0A3Q9BPN2)
  (2S,6S)-2,6-diaminopimelate = meso-2,6-diaminopimelate [RHEA:15393]

Sub-pathway: L-lysine from DL-2,6-diaminopimelate
Step 1 of 1: diaminopimelate decarboxylase (EC 4.1.1.20). Genes: lysA (EJN92_11630, A0A3S5HMA9)
  meso-2,6-diaminopimelate + H(+) = L-lysine + CO2 [RHEA:15101]
